Vancomycin resistance - Nocardioides okcheonensis
KEGG pathway noq01502
Organism: Nocardioides okcheonensis (Prokaryotes > Bacteria > Actinomycetota > Nocardioides)
Genes are placed on KEGG's reference pathway by orthology. The organism may not use every step.
Class: Human Diseases > Drug resistance: antimicrobial

Vancomycin (VCM) is a glycopeptide antibiotic agent that inhibits the synthesis of peptidolgycan in the production of bacterial cell walls. It is active in most Gram-positive bacteria and acts by binding to the D-Ala-D-Ala C-terminus of pentapeptide, thus blocking the addition of subunits to the peptidoglycan backbone. The resistance to VCM was first described among enterococci in the late 1980s in Europe. Subsequently, vancomycin-resistant enteococci (VRE) have been observed in many countries. The genes encoding resistance are carried on plasmids that can tranfer themselves from cell to cell and on tranponsons that can jump from plamids to the chromosome. Up to now, at least six resistance operon types are characterized, namely VanA, VanB, VanC, VanD, VanE and VanG. The VanA and VanB operons are detected on plasmids or in the chromosome, whereas the rest are found in the chromosome. In addition, Streptomyces, which is non-pathogenic, non-glycopeptide-producing actinomycete, also shows high-level resistance to VCM. In Streptomyces, novel genes (vanK and vanJ) are characterized with no counterparts found in the resistance clusters of pathogenic bacteria. The expression of vancomycin resistance pathway is induced by the VanS-VanR two component system, and D-Ala-D-Lac or D-Ala-D-Ser dipsipeptides are formed in place of D-Ala-D-Ala dipeptide. Thus, VCM cannot bind to pentadepsipeptide[D-Lac] or pentadepsipeptide[D-Ser]. The D-Ala-D-Lac variation shows high levels of resistance to VCM, especially in VanA type, wheras the D-Ala-D-Ser variation shows low levels of resistance. The modified pepidoglycan can interact with cross-linking enzymes (PBPs), thus cell wall is successfully formed.

Genes
LN652_06025: D-alanine--D-alanine ligase [K01921; EC 6.3.2.4]
alr (LN652_17695): alanine racemase [K01775; EC 5.1.1.1]
LN652_04875: UDP-N-acetylmuramoyl-tripeptide--D-alanyl-D-alanine ligase [K01929; EC 6.3.2.10]
mraY (LN652_04870): phospho-N-acetylmuramoyl-pentapeptide-transferase [K01000; EC 2.7.8.13]
murG (LN652_04855): undecaprenyldiphospho-muramoylpentapeptide beta-N-acetylglucosaminyltransferase [K02563; EC 2.4.1.227]
